Gluconeogenesis in Lacticaseibacillus saniviri JCM 17471 = DSM 24301

Class: Carbohydrate biosynthesis. Proteins placed by automatic annotation (unreviewed entries).

Member: fructose-bisphosphatase (EC 3.1.3.11). Genes: fbp (IV56_GL000449, A0A0R2MU78)
  beta-D-fructose 1,6-bisphosphate + H2O = beta-D-fructose 6-phosphate + phosphate [RHEA:11064]
Member: triose-phosphate isomerase (EC 5.3.1.1). Genes: tpiA (IV56_GL001052, A0A0R2MW48)
  D-glyceraldehyde 3-phosphate = dihydroxyacetone phosphate [RHEA:18585]
Member: L-serine ammonia-lyase (EC 4.3.1.17). Genes: IV56_GL000186 (A0A0R2MWG3)
  L-serine = pyruvate + NH4(+) [RHEA:19169]
